One subsystem of AGORA2 Vibrio campbellii ATCC BAA 1116, a genome-scale metabolic model of Vibrio campbellii ATCC BAA 1116, version 2.01: 11 reactions and 15 genes.

reaction | equation | compartment | EC | gene rule | PMID
5aizc decarboxylase | 5-amino-1-(5-phospho-D-ribosyl)imidazole-4-carboxylate + H+ => 5-amino-1-(5-phospho-D-ribosyl)imidazole + CO2 | cytosol | 4.1.1.21 | (Vibrio_campbellii_ATCC_BAA_1116__.RAST.CDS.2258 and Vibrio_campbellii_ATCC_BAA_1116__.RAST.CDS.2259) or Vibrio_campbellii_ATCC_BAA_1116__.RAST.CDS.2258 or Vibrio_campbellii_ATCC_BAA_1116__.RAST.CDS.2259 | -
Adenosine Deaminase | Adenosine + H2O + H+ => Inosine + Ammonium | cytosol | 3.5.4.4 | Vibrio_campbellii_ATCC_BAA_1116__.RAST.CDS.4032 or Vibrio_campbellii_ATCC_BAA_1116__.RAST.CDS.2084 | -
Purine-Nucleoside Phosphorylase (Inosine) | Inosine + phosphate <=> Hypoxanthine + alpha-D-Ribose 1-phosphate | cytosol | 2.4.2.1, 2.4.2.15 | Vibrio_campbellii_ATCC_BAA_1116__.RAST.CDS.2882 or Vibrio_campbellii_ATCC_BAA_1116__.RAST.CDS.5223 | -
Purine-Nucleoside Phosphorylase (Deoxyinosine) | Deoxyinosine + phosphate <=> 2-Deoxy-D-ribose 1-phosphate + Hypoxanthine | cytosol | 2.4.2.1, 2.4.2.4 | Vibrio_campbellii_ATCC_BAA_1116__.RAST.CDS.2882 or Vibrio_campbellii_ATCC_BAA_1116__.RAST.CDS.5223 | -
Purine-Nucleoside Phosphorylase (Deoxyadenosine) | 2-deoxyadenosine + phosphate <=> 2-Deoxy-D-ribose 1-phosphate + Adenine | cytosol | 2.4.2.1 | Vibrio_campbellii_ATCC_BAA_1116__.RAST.CDS.2882 or Vibrio_campbellii_ATCC_BAA_1116__.RAST.CDS.5223 | -
Purine-Nucleoside Phosphorylase (Deoxyguanosine) | Deoxyguanosine + phosphate <=> 2-Deoxy-D-ribose 1-phosphate + Guanine | cytosol | 2.4.2.1, 2.4.2.4 | Vibrio_campbellii_ATCC_BAA_1116__.RAST.CDS.2882 or Vibrio_campbellii_ATCC_BAA_1116__.RAST.CDS.5223 | -
Guanine Deaminase | Guanine + H2O + H+ => Ammonium + Xanthine | cytosol | 3.5.4.3 | Vibrio_campbellii_ATCC_BAA_1116__.RAST.CDS.926 | -
xanthine phosphoribosyltransferase | 5-Phospho-alpha-D-ribose 1-diphosphate + Xanthine => Diphosphate + Xanthosine 5-phosphate | cytosol | 2.4.2.22, 2.4.2.8 | Vibrio_campbellii_ATCC_BAA_1116__.RAST.CDS.2801 or Vibrio_campbellii_ATCC_BAA_1116__.RAST.CDS.1519 | -
Purine-Nucleoside Phosphorylase (Guanosine) | Guanosine + phosphate <=> Guanine + alpha-D-Ribose 1-phosphate | cytosol | 2.4.2.1, 2.4.2.15 | Vibrio_campbellii_ATCC_BAA_1116__.RAST.CDS.2882 or Vibrio_campbellii_ATCC_BAA_1116__.RAST.CDS.5223 | -
adenosine hydrolase | Adenosine + H2O => Adenine + D-ribose | cytosol | 3.2.2.8 | Vibrio_campbellii_ATCC_BAA_1116__.RAST.CDS.3195 | -
5-Nucleotidase (IMP) | H2O + IMP => Inosine + phosphate | cytosol | 3.1.3.5, 3.1.3.99 | Vibrio_campbellii_ATCC_BAA_1116__.RAST.CDS.1483 or Vibrio_campbellii_ATCC_BAA_1116__.RAST.CDS.1436 or Vibrio_campbellii_ATCC_BAA_1116__.RAST.CDS.1482 or Vibrio_campbellii_ATCC_BAA_1116__.RAST.CDS.4480 or Vibrio_campbellii_ATCC_BAA_1116__.RAST.CDS.43 | -

Genes: Vibrio_campbellii_ATCC_BAA_1116__.RAST.CDS.2258, Vibrio_campbellii_ATCC_BAA_1116__.RAST.CDS.2259, Vibrio_campbellii_ATCC_BAA_1116__.RAST.CDS.4032, Vibrio_campbellii_ATCC_BAA_1116__.RAST.CDS.2084, Vibrio_campbellii_ATCC_BAA_1116__.RAST.CDS.3195, Vibrio_campbellii_ATCC_BAA_1116__.RAST.CDS.926, Vibrio_campbellii_ATCC_BAA_1116__.RAST.CDS.1483, Vibrio_campbellii_ATCC_BAA_1116__.RAST.CDS.1436, Vibrio_campbellii_ATCC_BAA_1116__.RAST.CDS.1482, Vibrio_campbellii_ATCC_BAA_1116__.RAST.CDS.4480, Vibrio_campbellii_ATCC_BAA_1116__.RAST.CDS.43, Vibrio_campbellii_ATCC_BAA_1116__.RAST.CDS.2882, Vibrio_campbellii_ATCC_BAA_1116__.RAST.CDS.5223, Vibrio_campbellii_ATCC_BAA_1116__.RAST.CDS.2801, Vibrio_campbellii_ATCC_BAA_1116__.RAST.CDS.1519

Subsystem: Purine catabolism